Glycine biosynthesis in Mucilaginibacter gilvus

Class: Amino-acid biosynthesis. Proteins placed by automatic annotation (unreviewed entries).

Sub-pathway: glycine from L-serine
Step 1 of 1: glycine hydroxymethyltransferase (EC 2.1.2.1). Genes: glyA (EPL05_17110, A0A3S3YSB1)
  (6R)-5,10-methylene-5,6,7,8-tetrahydrofolate + glycine + H2O = (6S)-5,6,7,8-tetrahydrofolate + L-serine [RHEA:15481]
